A KEGG organism pathway
Organism: Veillonella parvula (Prokaryotes > Bacteria > other Bacillota > Veillonella)
Projected from a reference pathway through KEGG orthologs, so not all of it need apply to this organism.

[Reaction sequence 1 (genes listed for only part of it)]
1) Pyruvate => (R)-2-Methylmalate. Reaction R07399. No gene is listed for this step.
2) (R)-2-Methylmalate <=> 2-Methylmaleate. (R)-2-Methylmalate <=> 2-Methylmaleate + H2O (R03896, EC 4.2.1.35). Catalysed by 3-isopropylmalate/(R)-2-methylmalate dehydratase large subunit: Vpar_0095; 3-isopropylmalate/(R)-2-methylmalate dehydratase small subunit: Vpar_0096.
3) 2-Methylmaleate <=> D-erythro-3-Methylmalate. 2-Methylmaleate + H2O <=> D-erythro-3-Methylmalate (R03898, EC 4.2.1.35). Catalysed by 3-isopropylmalate/(R)-2-methylmalate dehydratase large subunit: Vpar_0095; 3-isopropylmalate/(R)-2-methylmalate dehydratase small subunit: Vpar_0096.
4) D-erythro-3-Methylmalate <=> 2-Oxobutanoate. 2-Oxobutanoate + CO2 + NADH + H+ <=> D-erythro-3-Methylmalate + NAD+ (R00994, EC 1.1.1.85). Catalysed by 3-isopropylmalate dehydrogenase: Vpar_0097.

[Further reactions]
* Pyruvate => (S)-2-Acetolactate. (S)-2-Acetolactate + CO2 <=> 2 Pyruvate (R00226, EC 2.2.1.6). Catalysed by acetolactate synthase I/II/III large subunit: Vpar_1313, Vpar_1439; acetolactate synthase I/III small subunit: Vpar_1312, Vpar_1438.

This pathway is C5-Branched dibasic acid metabolism - Veillonella parvula.
KEGG pathway vpr00660
Class: Metabolism > Carbohydrate metabolism
